# Protein biosynthesis > ribosome biogenesis > large ribosomal subunit (LSU) > LSU proteome > component RPL7a

Organism: Secale cereale
Source: MapMan bin assignment (PLAZA 5.0)

Genes assigned to this bin (2):
- GWHGASIY038980
- GWHGASIY027092

Identifier: 17.1.2.1.6
Parent bin: Protein biosynthesis > ribosome biogenesis > large ribosomal subunit (LSU) > LSU proteome
